Organism: Rattus norvegicus (translated from human by orthology)
Evidence: text mining, prediction, high-throughput screens or automatic expansion of pathway diagrams; not curated as such by hand

Text-mined or predicted regulation:
Transcription factors without a cited paper, each regulates transcription of [this gene product]: A0A8I5ZMQ8, E2f4, Egr1, Ets1 [PAZAR, DoRothEA confidence D]; Prdm14 [HOCOMOCO, PAZAR, DoRothEA confidence C]

Target: Ring1
Identifier: Q6MGB6
Protein name: E3 ubiquitin-protein ligase RING1